A KEGG organism pathway
Organism: Candidatus Pelagibacter ubique (Prokaryotes > Bacteria > Alphaproteobacteria > Pelagibacter)
Projected from a reference pathway through KEGG orthologs, so not all of it need apply to this organism.
Only part of this genome's gene assignments is listed here.

Reaction sequence 1 (genes listed for only part of it):
Step 1: UDP-N-acetyl-alpha-D-glucosamine => UDP-3-O-(3-hydroxytetradecanoyl)-N-acetylglucosamine. (3R)-3-Hydroxytetradecanoyl-[acyl-carrier protein] + UDP-N-acetyl-alpha-D-glucosamine <=> Acyl-carrier protein + UDP-3-O-(3-hydroxytetradecanoyl)-N-acetylglucosamine (R04567, EC 2.3.1.129). Catalysed by UDP-N-acetylglucosamine acyltransferase: lpxA (SAR11_0917).
Step 2: UDP-3-O-(3-hydroxytetradecanoyl)-N-acetylglucosamine => UDP-3-O-(3-hydroxytetradecanoyl)-D-glucosamine. UDP-3-O-(3-hydroxytetradecanoyl)-N-acetylglucosamine + H2O <=> UDP-3-O-(3-hydroxytetradecanoyl)-D-glucosamine + Acetate (R04587, EC 3.5.1.108). Catalysed by UDP-3-O-[3-hydroxymyristoyl] N-acetylglucosamine deacetylase: lpxC (SAR11_0018).
Step 3: UDP-3-O-(3-hydroxytetradecanoyl)-D-glucosamine => UDP-2,3-bis(3-hydroxytetradecanoyl)glucosamine. UDP-3-O-(3-hydroxytetradecanoyl)-D-glucosamine + (3R)-3-Hydroxytetradecanoyl-[acyl-carrier protein] <=> UDP-2,3-bis(3-hydroxytetradecanoyl)glucosamine + Acyl-carrier protein (R04550, EC 2.3.1.191). Catalysed by UDP-3-O-[3-hydroxymyristoyl] glucosamine N-acyltransferase: lpxD (SAR11_0916).
Step 4: UDP-2,3-bis(3-hydroxytetradecanoyl)glucosamine => Lipid X. UDP-2,3-bis(3-hydroxytetradecanoyl)glucosamine + H2O <=> UMP + Lipid X (R04549, EC 3.6.1.54). Catalysed by UDP-2,3-diacylglucosamine hydrolase: SAR11_0918.
Step 5: UDP-2,3-bis(3-hydroxytetradecanoyl)glucosamine + Lipid X => Lipid A disaccharide. UDP-2,3-bis(3-hydroxytetradecanoyl)glucosamine + Lipid X <=> UDP + Lipid A disaccharide (R04606, EC 2.4.1.182). Catalysed by lipid-A-disaccharide synthase: lpxB (SAR11_0919).
Step 6: Lipid A disaccharide => 2,3,2'3'-Tetrakis(3-hydroxytetradecanoyl)-D-glucosaminyl-1,6-beta-D-glucosamine 1,4'-bisphosphate. ATP + Lipid A disaccharide <=> ADP + 2,3,2'3'-Tetrakis(3-hydroxytetradecanoyl)-D-glucosaminyl-1,6-beta-D-glucosamine 1,4'-bisphosphate (R04657, EC 2.7.1.130). Catalysed by tetraacyldisaccharide 4'-kinase: lpxK (SAR11_0149).
Step 7: 2,3,2'3'-Tetrakis(3-hydroxytetradecanoyl)-D-glucosaminyl-1,6-beta-D-glucosamine 1,4'-bisphosphate => 3-Deoxy-D-manno-octulosonyl-lipid IV(A). 2,3,2'3'-Tetrakis(3-hydroxytetradecanoyl)-D-glucosaminyl-1,6-beta-D-glucosamine 1,4'-bisphosphate + CMP-3-deoxy-D-manno-octulosonate <=> 3-Deoxy-D-manno-octulosonyl-lipid IV(A) + CMP (R04658, EC 2.4.99.12). Catalysed by 3-deoxy-D-manno-octulosonic-acid transferase: kdtA (SAR11_0148).
Step 8: 3-Deoxy-D-manno-octulosonyl-lipid IV(A) => KDO2-lipid IVA. 3-Deoxy-D-manno-octulosonyl-lipid IV(A) + CMP-3-deoxy-D-manno-octulosonate <=> KDO2-lipid IVA + CMP (R05074, EC 2.4.99.13). Catalysed by 3-deoxy-D-manno-octulosonic-acid transferase: kdtA.
Step 9: KDO2-lipid IVA => Lauroyl-KDO2-lipid IV(A). Dodecanoyl-[acyl-carrier protein] + KDO2-lipid IVA <=> Lauroyl-KDO2-lipid IV(A) + Acyl-carrier protein (R05146, EC 2.3.1.241). Catalysed by Kdo2-lipid IVA lauroyltransferase/acyltransferase: htrB (SAR11_0151).
Step 10: Lauroyl-KDO2-lipid IV(A) => KDO2-lipid A. Reaction R05075.

Further reactions:
  Lipid IVB => Deacyl-lipid IVB. Lipid IVB + H2O <=> Deacyl-lipid IVB + (R)-3-Hydroxymyristic acid (R12198, EC 3.1.1.-). Catalysed by lipid A 3-O-deacylase: SAR11_0281.
  2,3,2'3'-Tetrakis(3-hydroxytetradecanoyl)-D-glucosaminyl-1,6-beta-D-glucosamine 1,4'-bisphosphate => Deacyl-lipid IVA. 2,3,2'3'-Tetrakis(3-hydroxytetradecanoyl)-D-glucosaminyl-1,6-beta-D-glucosamine 1,4'-bisphosphate + H2O <=> Deacyl-lipid IVA + (R)-3-Hydroxymyristic acid (R12199, EC 3.1.1.-). Catalysed by lipid A 3-O-deacylase: SAR11_0281.
  Octadecanoyl-[acyl-carrier protein] + H. pylori KDO2-lipid IVA <=> Stearoyl-KDO2-lipid IVA + Acyl-carrier protein (R12193, EC 2.3.1.-). Catalysed by Kdo2-lipid IVA lauroyltransferase/acyltransferase: htrB.
  3-Deoxy-D-manno-octulosonyl-lipid IV(A) + CMP-3-deoxy-D-manno-octulosonate <=> Di[3-deoxy-D-manno-octulosonyl]-lipid IV(A) + CMP (R06285, EC 2.4.99.13). Catalysed by 3-deoxy-D-manno-octulosonic-acid transferase: kdtA.

Name of this pathway: Lipopolysaccharide biosynthesis - Candidatus Pelagibacter ubique
KEGG pathway pub00540
Class: Metabolism > Glycan biosynthesis and metabolism

Lipopolysaccharide (LPS) is the major component of the outer membrane of Gram-negative bacteria consisting of three domains: a hydrophobic anchor called lipid A, a non-repeating core oligosaccharide (OS) and a repetitive glycan polymer called O-antigen or O-polysaccharide (O-PS). The enzymes for the biosynthesis of lipid A are well conserved among Gram-negative bacterial species. The core OS connecting lipid A with O-antigen is divided into inner and outer parts. Five core types, K-12 and R1-R4, are identified in Escherichia coli, with the common inner part composed of Kdo (ketodeoxyoctulosonic acid) and Hep (heptose) residues and the outer part made of various sugar residues. O-antigen is the most variable part used for serotyping of pathogenic Escherichia coli, where about 170 types are known. All three domains are involved in toxicity, pathogenicity, antimicrobial resistance and other activities.
